A KEGG organism pathway
Organism: Enterobacter pseudoroggenkampii (Prokaryotes > Bacteria > Enterobacteria > Enterobacter)
Derived from the reference map by orthology, which does not show that the pathway is active here.

Reactions
- L-Glutamate => L-Glutamyl 5-phosphate. ATP + L-Glutamate <=> ADP + L-Glutamyl 5-phosphate (R00239, EC 2.7.2.11). Catalysed by glutamate 5-kinase: proB (QVH39_04345).
- L-Glutamyl 5-phosphate => L-Glutamate 5-semialdehyde. L-Glutamate 5-semialdehyde + Orthophosphate + NADP+ <=> L-Glutamyl 5-phosphate + NADPH + H+ (R03313, EC 1.2.1.41). Catalysed by glutamate-5-semialdehyde dehydrogenase: proA (QVH39_04350).

The pathway described above: Carbapenem biosynthesis - Enterobacter pseudoroggenkampii
KEGG pathway epu00332
Class: Metabolism > Biosynthesis of other secondary metabolites
